Organism: Cruoricaptor ignavus. Proteins placed by automatic annotation (unreviewed entries).

Sub-pathway: chorismate from D-erythrose 4-phosphate and phosphoenolpyruvate
Step 3 of 7: 3-dehydroquinate dehydratase (EC 4.2.1.10). Genes: aroQ (SAMN05443429_104134, A0A1M6DXM3)
  3-dehydroquinate = 3-dehydroshikimate + H2O [RHEA:21096]
Step 5 of 7: shikimate kinase (EC 2.7.1.71). Genes: aroK (SAMN05443429_103112, A0A1M6D473)
  shikimate + ATP = 3-phosphoshikimate + ADP + H(+) [RHEA:13121]
Step 6 of 7: 3-phosphoshikimate 1-carboxyvinyltransferase (EC 2.5.1.19). Genes: SAMN05443429_10327 (A0A1M6CVP6)
  3-phosphoshikimate + phosphoenolpyruvate = 5-O-(1-carboxyvinyl)-3-phosphoshikimate + phosphate [RHEA:21256]
Step 7 of 7: chorismate synthase (EC 4.2.3.5). Genes: aroC (SAMN05443429_101226, A0A1M6ABD1)
  5-O-(1-carboxyvinyl)-3-phosphoshikimate = chorismate + phosphate [RHEA:21020]

Pathway: chorismate biosynthesis (metabolic intermediate biosynthesis) in Cruoricaptor ignavus.
